Organism: Methylophaga nitratireducenticrescens. Proteins placed by automatic annotation (unreviewed entries).

Sub-pathway: N(2)-acetyl-L-ornithine from L-glutamate
Step 1 of 4: amino-acid N-acetyltransferase (EC 2.3.1.1). Genes: argA (Q7A_29, I1XES1)
  L-glutamate + acetyl-CoA = N-acetyl-L-glutamate + CoA + H(+) [RHEA:24292]
Step 1 of 4: amino-acid N-acetyltransferase (EC 2.3.1.1); glutamate N-acetyltransferase (EC 2.3.1.35). Genes: argJ (Q7A_1027, I1XHK0)
  L-glutamate + acetyl-CoA = N-acetyl-L-glutamate + CoA + H(+) [RHEA:24292]
  N(2)-acetyl-L-ornithine + L-glutamate = N-acetyl-L-glutamate + L-ornithine [RHEA:15349]
Step 2 of 4: acetylglutamate kinase (EC 2.7.2.8). Genes: argB (Q7A_2417, I1XLE8)
  N-acetyl-L-glutamate + ATP = N-acetyl-L-glutamyl 5-phosphate + ADP [RHEA:14629]
Step 3 of 4: N-acetyl-gamma-glutamyl-phosphate reductase (EC 1.2.1.38). Genes: argC (Q7A_134, I1XF24)
  N-acetyl-L-glutamate 5-semialdehyde + phosphate + NADP(+) = N-acetyl-L-glutamyl 5-phosphate + NADPH + H(+) [RHEA:21588]
Step 4 of 4: acetylornithine transaminase (EC 2.6.1.11). Genes: argD (Q7A_2038, I1XKD5)
  N(2)-acetyl-L-ornithine + 2-oxoglutarate = N-acetyl-L-glutamate 5-semialdehyde + L-glutamate [RHEA:18049]

Sub-pathway: carbamoyl phosphate from bicarbonate
Step 1 of 1: carbamoyl-phosphate synthase (glutamine-hydrolyzing) (EC 6.3.5.5). Genes: carA (Q7A_2902, I1XMR0)
  hydrogencarbonate + L-glutamine + 2 ATP + H2O = carbamoyl phosphate + L-glutamate + 2 ADP + phosphate + 2 H(+) [RHEA:18633]
  L-glutamine + H2O = L-glutamate + NH4(+) [RHEA:15889]
Step 1 of 1: carbamoyl-phosphate synthase (glutamine-hydrolyzing) (EC 6.3.5.5); carbamoyl-phosphate synthase (ammonia) (EC 6.3.4.16). Genes: carB (Q7A_2901, I1XMQ9)
  hydrogencarbonate + L-glutamine + 2 ATP + H2O = carbamoyl phosphate + L-glutamate + 2 ADP + phosphate + 2 H(+) [RHEA:18633]
  hydrogencarbonate + NH4(+) + 2 ATP = carbamoyl phosphate + 2 ADP + phosphate + 2 H(+) [RHEA:18029]

Sub-pathway: L-arginine from L-ornithine and carbamoyl phosphate
Step 1 of 3: ornithine carbamoyltransferase (EC 2.1.3.3). Genes: argF (Q7A_2037, I1XKD4)
  carbamoyl phosphate + L-ornithine = L-citrulline + phosphate + H(+) [RHEA:19513]
Step 2 of 3: argininosuccinate synthase (EC 6.3.4.5). Genes: argG (Q7A_2081, I1XKH6)
  L-citrulline + L-aspartate + ATP = 2-(N(omega)-L-arginino)succinate + AMP + diphosphate + H(+) [RHEA:10932]
Step 3 of 3: argininosuccinate lyase (EC 4.3.2.1). Genes: argH (Q7A_162, I1XF52)
  2-(N(omega)-L-arginino)succinate = fumarate + L-arginine [RHEA:24020]

Pathway: L-arginine biosynthesis (amino-acid biosynthesis) in Methylophaga nitratireducenticrescens.
